One subsystem of Gut microbiome atlas model msp_0888, a genome-scale metabolic model of unclassified Muribaculaceae (metagenomic species pangenome msp_0888): 13 reactions.
The model file names no subsystems; reactions are grouped by the subsystem or pathway that their identifiers have in BiGG, VMH, KEGG or MetaCyc, so a group may be only a fragment of its pathway.

reaction | equation | compartment | EC | gene rule | PMID
N6-(L-1,3-Dicarboxypropyl)-L-lysine:NAD+ oxidoreductase | NADH + 2-Oxoglutarate + L-Lysine + H+ -> H2O + NAD + Saccharopine | cytosol | 1.5.1.7 | - | -
L-2-Aminoadipate:2-oxoglutarate aminotransferase | 2-Oxoglutarate + L-2-Aminoadipate <-> L-Glutamate + 2-Oxoadipate | cytosol | 2.6.1.39 | - | -
Acetyl-L,L-diaminopimelate aminotransferase | 2-Oxoglutarate + N-acetyl-LL-2,6-diaminopimelate <-> L-Glutamate + L-2-Acetamido-6-oxopimelate | cytosol | 2.6.1.- | - | -
N-Succinyl-L-2,6-diaminoheptanedioate:2-ocoglytarate | 2-Oxoglutarate + N-Succinyl-L-2,6-diaminopimelate <-> L-Glutamate + N-Succinyl-L-2-amino-6-oxopimelate | cytosol | 2.6.1.17 | - | -
Acetyl-CoA:L-2,3,4,5-tetrahydrodipicolinate N2-acetyltransferase | H2O + Acetyl-CoA + tetrahydrodipicolinate <-> CoA + L-2-Acetamido-6-oxopimelate | cytosol | 2.3.1.89 | - | -
N6-Acetyl-LL-2,6-diaminoheptanedioate amidohydrolase | H2O + N-acetyl-LL-2,6-diaminopimelate -> Acetate + LL-2,6-Diaminopimelate | cytosol | 3.5.1.47 | - | -
N-Succinyl-LL-2,6-diaminoheptanedioate amidohydrolase | H2O + N-Succinyl-L-2,6-diaminopimelate <-> Succinate + LL-2,6-Diaminopimelate | cytosol | 3.5.1.18 | - | -
LL-2,6-Diaminoheptanedioate 2-epimerase | LL-2,6-Diaminopimelate <-> meso-2,6-Diaminopimelate | cytosol | 5.1.1.7 | - | -
UDP-N-acetylmuramoyl-L-alanyl-D-glutamate:meso-2,6- | ATP + meso-2,6-Diaminopimelate + UDP-N-acetylmuramoyl-L-alanyl-D-glutamate -> ADP + Phosphate + H+ + UDP-N-acetylmuramoyl-L-alanyl-D-gamma-glutamyl-meso-2-6-diaminopimelate | cytosol | 6.3.2.13 | - | -
UDP-N-acetylmuramoyl-L-alanyl-D-glutamyl-meso-2,6- | ATP + Ala-Ala + UDP-N-acetylmuramoyl-L-alanyl-D-gamma-glutamyl-meso-2-6-diaminopimelate -> ADP + Phosphate + H+ + UDP-N-acetylmuramoyl-L-alanyl-D-glutamyl-6-carboxy-L-lysyl-D-alanyl- D-alanine | cytosol | 6.3.2.10, 6.3.2.15 | - | -
LL-2,6-diaminoheptanedioate:2-oxoglutarate aminotransferase | 2-Oxoglutarate + LL-2,6-Diaminopimelate -> H2O + L-Glutamate + H+ + tetrahydrodipicolinate | cytosol | 2.6.1.83 | - | -
2,3,4,5-Tetrahydrodipicolinate:NAD+ oxidoreductase | NAD + tetrahydrodipicolinate <-> NADH + H+ + Dihydrodipicolinate | cytosol | 1.3.1.26 | - | -
2,3,4,5-Tetrahydrodipicolinate:NADP+ oxidoreductase | NADP + tetrahydrodipicolinate <-> NADPH + H+ + Dihydrodipicolinate | cytosol | 1.3.1.26 | - | -

Subsystem: Lysine biosynthesis